Carbon fixation in photosynthetic organisms - Asparagus officinalis (garden asparagus)
KEGG pathway aof00710
Organism: Asparagus officinalis (garden asparagus) (Eukaryotes > Plants > Monocots > Asparagus family)
Projected from a reference pathway through KEGG orthologs, so not all of it need apply to this organism.
Only part of this genome's gene assignments is listed here.
Class: Metabolism > Energy metabolism

[Reductive pentose phosphate cycle (Calvin cycle) (module M00165, complete in this genome)]
Step 1: CO2 + D-Ribulose 1,5-bisphosphate => 3-Phospho-D-glycerate. D-Ribulose 1,5-bisphosphate + CO2 + H2O <=> 2 3-Phospho-D-glycerate (R00024, EC 4.1.1.39). Catalysed by ribulose-bisphosphate carboxylase large chain: 109843887, rbcL (33018184); ribulose-bisphosphate carboxylase small chain: 109829156, 109829157, 109840441.
Step 2: 3-Phospho-D-glycerate => 3-Phospho-D-glyceroyl phosphate. ATP + 3-Phospho-D-glycerate <=> ADP + 3-Phospho-D-glyceroyl phosphate (R01512, EC 2.7.2.3). Catalysed by phosphoglycerate kinase: 109833406, 109833408, 109837488, 109849463.
Step 3: 3-Phospho-D-glyceroyl phosphate => D-Glyceraldehyde 3-phosphate. D-Glyceraldehyde 3-phosphate + Orthophosphate + NAD+ <=> 3-Phospho-D-glyceroyl phosphate + NADH + H+ (R01061, EC 1.2.1.12). Catalysed by glyceraldehyde 3-phosphate dehydrogenase (phosphorylating): 109821548, 109823751, 109826965, 109830525, 109831191, 109836660, 109845060. Alternatively: D-Glyceraldehyde 3-phosphate + Orthophosphate + NADP+ <=> 3-Phospho-D-glyceroyl phosphate + NADPH + H+ (R01063, EC 1.2.1.13). Catalysed by glyceraldehyde-3-phosphate dehydrogenase (NADP+) (phosphorylating): 109823666, 109836656.
Step 4: D-Glyceraldehyde 3-phosphate <=> Glycerone phosphate (R01015, EC 5.3.1.1). Catalysed by triosephosphate isomerase (TIM): 109820233, 109842759, 109848221, 109851488.
Step 5: D-Glyceraldehyde 3-phosphate + Glycerone phosphate => D-Fructose 1,6-bisphosphate. D-Fructose 1,6-bisphosphate <=> Glycerone phosphate + D-Glyceraldehyde 3-phosphate (R01068, EC 4.1.2.13). Catalysed by fructose-bisphosphate aldolase, class I: 109823730, 109825024, 109829034, 109830359, 109836704, 109844572, 109844929.
Step 6: D-Fructose 1,6-bisphosphate => D-Fructose 6-phosphate. D-Fructose 1,6-bisphosphate + H2O <=> D-Fructose 6-phosphate + Orthophosphate (R00762, EC 3.1.3.11). Catalysed by fructose-1,6-bisphosphatase I: 109821963, 109836888, 109844384, 109848878.
Step 7: D-Fructose 6-phosphate + D-Glyceraldehyde 3-phosphate <=> D-Erythrose 4-phosphate + D-Xylulose 5-phosphate (R01067, EC 2.2.1.1). Catalysed by transketolase: 109825171, 109837094, 109847199.
Step 8: D-Erythrose 4-phosphate + Glycerone phosphate => Sedoheptulose 1,7-bisphosphate. Sedoheptulose 1,7-bisphosphate <=> Glycerone phosphate + D-Erythrose 4-phosphate (R01829, EC 4.1.2.13). Catalysed by fructose-bisphosphate aldolase, class I: 109823730, 109825024, 109829034, 109830359, 109836704, 109844572, 109844929.
Step 9: From the product of step 7: D-Erythrose 4-phosphate + D-Fructose 6-phosphate => Sedoheptulose 7-phosphate + D-Glyceraldehyde 3-phosphate. Sedoheptulose 7-phosphate + D-Glyceraldehyde 3-phosphate <=> D-Erythrose 4-phosphate + D-Fructose 6-phosphate (R08575, EC 2.2.1.2). Catalysed by transaldolase: 109824239, 109825390, 109831487.
Step 10: From the product of step 8: Sedoheptulose 1,7-bisphosphate => Sedoheptulose 7-phosphate. Sedoheptulose 1,7-bisphosphate + H2O <=> Sedoheptulose 7-phosphate + Orthophosphate (R01845, EC 3.1.3.37). Catalysed by sedoheptulose-bisphosphatase: 109827831, 109848061.
Step 11: Sedoheptulose 7-phosphate + D-Glyceraldehyde 3-phosphate <=> D-Ribose 5-phosphate + D-Xylulose 5-phosphate (R01641, EC 2.2.1.1). Catalysed by transketolase: 109825171, 109837094, 109847199.
Step 12: D-Ribose 5-phosphate <=> D-Ribulose 5-phosphate (R01056, EC 5.3.1.6). Catalysed by ribose 5-phosphate isomerase A: 109833008, 109833071, 109851386.
Step 13: From the product of step 11: D-Xylulose 5-phosphate => D-Ribulose 5-phosphate. D-Ribulose 5-phosphate <=> D-Xylulose 5-phosphate (R01529, EC 5.1.3.1). Catalysed by ribulose-phosphate 3-epimerase: 109833913, 109837216, 109848060.
Step 14: D-Ribulose 5-phosphate => D-Ribulose 1,5-bisphosphate. ATP + D-Ribulose 5-phosphate <=> ADP + D-Ribulose 1,5-bisphosphate (R01523, EC 2.7.1.19). Catalysed by phosphoribulokinase: 109836982.

[C4-dicarboxylic acid cycle, NAD - malic enzyme type (module M00171, complete in this genome)]
Step 1: Phosphoenolpyruvate => Oxaloacetate. Orthophosphate + Oxaloacetate <=> H2O + Phosphoenolpyruvate + CO2 (R00345, EC 4.1.1.31). Catalysed by phosphoenolpyruvate carboxylase: 109839875, 109845743, 109848266.
Step 2: Oxaloacetate <=> L-Aspartate. L-Aspartate + 2-Oxoglutarate <=> Oxaloacetate + L-Glutamate (R00355, EC 2.6.1.1). Catalysed by aspartate aminotransferase, cytoplasmic: 109839903, 109848335; aspartate aminotransferase, mitochondrial: 109823837.
Step 3: L-Aspartate <=> Oxaloacetate. Reaction R00355 (109839903, 109848335, 109823837), as in step 2 of module M00171.
Step 4: Oxaloacetate => (S)-Malate. (S)-Malate + NAD+ <=> Oxaloacetate + NADH + H+ (R00342, EC 1.1.1.37). Catalysed by malate dehydrogenase: 109827575, 109839501, 109851592; malate dehydrogenase: 109819463, 109832557, 109833145, 109834303, 109840036, 109843951, 109847773.
Step 5: (S)-Malate => Pyruvate. (S)-Malate + NAD+ <=> Pyruvate + CO2 + NADH + H+ (R00214, EC 1.1.1.39). Catalysed by malate dehydrogenase (decarboxylating): 109825172, 109836847.
Step 6: Pyruvate <=> L-Alanine. L-Alanine + 2-Oxoglutarate <=> Pyruvate + L-Glutamate (R00258, EC 2.6.1.2). Catalysed by alanine transaminase: 109828136, 109833002, 109833660, 109844722; glutamate--glyoxylate aminotransferase: 109833434.
Step 7: L-Alanine <=> Pyruvate. Reaction R00258 (109828136, 109833002, 109833660, 109844722, 109833434), as in step 6 of module M00171.
Step 8: Pyruvate => Phosphoenolpyruvate. ATP + Pyruvate + Orthophosphate <=> AMP + Phosphoenolpyruvate + Diphosphate (R00206, EC 2.7.9.1). Catalysed by pyruvate, orthophosphate dikinase: 109848916.

[C4-dicarboxylic acid cycle, NADP - malic enzyme type (module M00172, complete in this genome)]
Step 1: Phosphoenolpyruvate => Oxaloacetate. Reaction R00345 (109839875, 109845743, 109848266), as in step 1 of module M00171.
Step 2: Oxaloacetate => (S)-Malate. (S)-Malate + NADP+ <=> Oxaloacetate + NADPH + H+ (R00343, EC 1.1.1.82). Catalysed by malate dehydrogenase (NADP+): 109850210.
Step 3: (S)-Malate <=> Pyruvate + CO2. (S)-Malate + NADP+ <=> Pyruvate + CO2 + NADPH + H+ (R00216, EC 1.1.1.40). Catalysed by malate dehydrogenase (oxaloacetate-decarboxylating)(NADP+): 109827234, 109840594, 109844555, 109846963.
Step 4: Pyruvate => Phosphoenolpyruvate. Reaction R00206 (109848916), as in step 8 of module M00171.

[Further reactions]
Oxaloacetate => Phosphoenolpyruvate. ATP + Oxaloacetate <=> ADP + Phosphoenolpyruvate + CO2 (R00341, EC 4.1.1.49). Catalysed by phosphoenolpyruvate carboxykinase (ATP): 109836269.

[Modules complete in this genome]
C4-dicarboxylic acid cycle, phosphoenolpyruvate carboxykinase type (M00170)
C4-dicarboxylic acid cycle, NAD - malic enzyme type (M00171)
C4-dicarboxylic acid cycle, NADP - malic enzyme type (M00172)
CAM (Crassulacean acid metabolism), dark (M00168)
Reductive pentose phosphate cycle (Calvin cycle) (M00165)
CAM (Crassulacean acid metabolism), light (M00169)
